L-tryptophan biosynthesis in Anaerotignum faecicola

Class: Amino-acid biosynthesis. Proteins placed by automatic annotation (unreviewed entries).

Sub-pathway: L-tryptophan from chorismate
Step 5 of 5: tryptophan synthase (EC 4.2.1.20). Genes: trpB (KGMB03357_07570, A0A401LC09)
  (1S,2R)-1-C-(indol-3-yl)glycerol 3-phosphate + L-serine = D-glyceraldehyde 3-phosphate + L-tryptophan + H2O [RHEA:10532]
